Lipoprotein biosynthesis (N-acyl transfer) in Peteryoungia glycinendophytica

Class: Protein modification. Proteins placed by automatic annotation (unreviewed entries).

Member: apolipoprotein N-acyltransferase (EC 2.3.1.269). Genes: lnt (FJQ55_01840, A0A504UFT2)
  N-terminal S-1,2-diacyl-sn-glyceryl-L-cysteinyl-[lipoprotein] + a glycerophospholipid = N-acyl-S-1,2-diacyl-sn-glyceryl-L-cysteinyl-[lipoprotein] + a 2-acyl-sn-glycero-3-phospholipid + H(+) [RHEA:48228]
